Dimethylallyl diphosphate biosynthesis in Paenilisteria rocourtiae

Class: Isoprenoid biosynthesis. Proteins placed by automatic annotation (unreviewed entries).

Sub-pathway: dimethylallyl diphosphate from (2E)-4-hydroxy-3-methylbutenyl diphosphate
Step 1 of 1: 4-hydroxy-3-methylbut-2-enyl diphosphate reductase (EC 1.17.7.4). Genes: ispH (DFP96_104274, A0A4R6ZMK4)
  dimethylallyl diphosphate + 2 oxidized [2Fe-2S]-[ferredoxin] + H2O = (2E)-4-hydroxy-3-methylbut-2-enyl diphosphate + 2 reduced [2Fe-2S]-[ferredoxin] + 2 H(+) [RHEA:24825]
  isopentenyl diphosphate + 2 oxidized [2Fe-2S]-[ferredoxin] + H2O = (2E)-4-hydroxy-3-methylbut-2-enyl diphosphate + 2 reduced [2Fe-2S]-[ferredoxin] + 2 H(+) [RHEA:24488]
